# Rnh1
Organism: Mus musculus (translated from human by orthology)
Identifier: Q91VI7
Protein name: Ribonuclease inhibitor

Regulation collected from pathway and interaction resources:
Signalling regulators without a cited paper, each activates Rnh1: Mapk1 [Wang]; Mapk8 [PhosphoNetworks, Wang]
Binding partners, no direction known: Ang [BioGRID, HINT, HPRD, IntAct, Lit-BM-17; PMID 9311977, 2276743, 25193113, 2742853, 33961781, 10413501, 28514442]; Rnase1 [HINT, HPRD, IntAct, Lit-BM-17, SPIKE; PMID 11342552, 17350650, 29997244, 33961781, 9311977, 32814053, 16189514]; Sdcbp [HuRI, IntAct; PMID 25416956, 29892012, 31515488, 32296183]